L-histidine degradation into L-glutamate in Acidaminobacter hydrogenoformans DSM 2784

Class: Amino-acid degradation. Proteins placed by automatic annotation (unreviewed entries).

Sub-pathway: N-formimidoyl-L-glutamate from L-histidine
Step 1 of 3: histidine ammonia-lyase (EC 4.3.1.3). Genes: hutH (SAMN03080599_00712, A0A1G5RTG6), hutH (SAMN03080599_01894, A0A1G5S285)
  L-histidine = trans-urocanate + NH4(+) [RHEA:21232]
Step 2 of 3: urocanate hydratase (EC 4.2.1.49). Genes: SAMN03080599_00716 (A0A1G5RT56), SAMN03080599_02221 (A0A1G5S1W6)
  4-imidazolone-5-propanoate = trans-urocanate + H2O [RHEA:13101]
Step 3 of 3: imidazolonepropionase (EC 3.5.2.7). Genes: hutI (SAMN03080599_00695, A0A1G5RU68)
  4-imidazolone-5-propanoate + H2O = N-formimidoyl-L-glutamate [RHEA:23660]

Sub-pathway: L-glutamate from N-formimidoyl-L-glutamate (hydrolase route)
Step 1 of 1: formimidoylglutamase (EC 3.5.3.8). Genes: hutG (SAMN03080599_01027, A0A1G5RV78)
  N-formimidoyl-L-glutamate + H2O = formamide + L-glutamate [RHEA:22492]

Not placed at a step:
Other members. Genes: SAMN03080599_00696 (A0A1G5RT20), SAMN03080599_00713 (A0A1G5RTW7), SAMN03080599_01262 (A0A1G5RYA1), SAMN03080599_02223 (A0A1G5S235)
